Chorismate biosynthesis in Anoxybacillus pushchinoensis

Class: Metabolic intermediate biosynthesis. Proteins placed by automatic annotation (unreviewed entries).

Sub-pathway: chorismate from D-erythrose 4-phosphate and phosphoenolpyruvate
Step 2 of 7: 3-dehydroquinate synthase (EC 4.2.3.4). Genes: aroB (SAMN05216169_100422, A0A1I0SN44)
  7-phospho-2-dehydro-3-deoxy-D-arabino-heptonate = 3-dehydroquinate + phosphate [RHEA:21968]
Step 3 of 7: 3-dehydroquinate dehydratase (EC 4.2.1.10). Genes: aroQ (SAMN05216169_100529, A0A1I0SR07)
  3-dehydroquinate = 3-dehydroshikimate + H2O [RHEA:21096]
Step 4 of 7: shikimate dehydrogenase (NADP(+)) (EC 1.1.1.25). Genes: aroE (SAMN05216169_10348, A0A1I0TM38)
  shikimate + NADP(+) = 3-dehydroshikimate + NADPH + H(+) [RHEA:17737]
Step 5 of 7: shikimate kinase (EC 2.7.1.71). Genes: aroK (SAMN05216169_100549, A0A1I0SRH8)
  shikimate + ATP = 3-phosphoshikimate + ADP + H(+) [RHEA:13121]
Step 6 of 7: 3-phosphoshikimate 1-carboxyvinyltransferase (EC 2.5.1.19). Genes: aroA (SAMN05216169_100412, A0A1I0SMY2)
  3-phosphoshikimate + phosphoenolpyruvate = 5-O-(1-carboxyvinyl)-3-phosphoshikimate + phosphate [RHEA:21256]
Step 7 of 7: chorismate synthase (EC 4.2.3.5). Genes: aroC (SAMN05216169_100423, A0A1I0SND1)
  5-O-(1-carboxyvinyl)-3-phosphoshikimate = chorismate + phosphate [RHEA:21020]
